Phosphonate and phosphinate metabolism - Chryseobacterium balustinum
KEGG pathway cbp00440
Organism: Chryseobacterium balustinum (Prokaryotes > Bacteria > Bacteroidota > Chryseobacterium)
The steps and any description are KEGG's general ones. This genome's genes are matched to them by orthology.
Only part of this genome's gene assignments is listed here.
Class: Metabolism > Metabolism of other amino acids

Reactions
- alpha-D-Ribose 1,2-cyclic phosphate 5-phosphate => D-Ribose 1,5-bisphosphate. alpha-D-Ribose 1,2-cyclic phosphate 5-phosphate + H2O <=> D-Ribose 1,5-bisphosphate (R10205, EC 3.1.4.55). Catalysed by phosphoribosyl 1,2-cyclic phosphate phosphodiesterase: EB354_13910.
